L-homocysteine biosynthesis in Alkalispirillum mobile

Class: Amino-acid biosynthesis. Proteins placed by automatic annotation (unreviewed entries).

Sub-pathway: L-homocysteine from S-adenosyl-L-homocysteine
Step 1 of 1: adenosylhomocysteinase (EC 3.13.2.1). Genes: ahcY (DFR31_2687, A0A498C0E0)
  S-adenosyl-L-homocysteine + H2O = L-homocysteine + adenosine [RHEA:21708]
